Betaine biosynthesis via choline pathway in Yoonia tamlensis

Class: Amine and polyamine biosynthesis. Proteins placed by automatic annotation (unreviewed entries).

Sub-pathway: betaine aldehyde from choline (cytochrome c reductase route)
Step 1 of 1: choline dehydrogenase (EC 1.1.99.1). Genes: SAMN04488005_0656 (A0A1I6FX29)
  choline + A = betaine aldehyde + AH2 [RHEA:17433]

Not placed at a step:
Other members. Genes: betI (SAMN04488005_0653, A0A1I6FX08)
